FMN biosynthesis in Methylorubrum salsuginis

Class: Cofactor biosynthesis. Proteins placed by automatic annotation (unreviewed entries).

Sub-pathway: FMN from riboflavin (ATP route)
Step 1 of 1: riboflavin kinase (EC 2.7.1.26); FAD synthase (EC 2.7.7.2). Genes: SAMN04488125_113119 (A0A1I4H328)
  riboflavin + ATP = FMN + ADP + H(+) [RHEA:14357]
  FMN + ATP + H(+) = FAD + diphosphate [RHEA:17237]
